A KEGG organism pathway
Organism: Momordica charantia (bitter melon) (Eukaryotes > Plants > Eudicots > Cucumber family)
Genes are placed on KEGG's reference pathway by orthology. The organism may not use every step.

## Genes
* 111010720: uncharacterized protein LOC111010720 isoform X1 [K07456]
* 111008995: single-stranded DNA-binding protein, mitochondrial [K03111]
* PMS1 (111017930): DNA mismatch repair protein PMS1 isoform X1 [K10858]
* MLH1 (111025452): DNA mismatch repair protein MLH1 [K08734]
* MSH6 (111018509): DNA mismatch repair protein MSH6 [K08737]
* MSH7 (111024229): DNA mismatch repair protein MSH7 isoform X1 [K08737]
* MSH2 (111007070): DNA mismatch repair protein MSH2 isoform X1 [K08735]
* MSH3 (111011425): DNA mismatch repair protein MSH3 isoform X1 [K08736]
* 111024800: DNA mismatch repair protein MLH3 isoform X1 [K08739]
* RFC1 (111020593): replication factor [K10754]

Name of this pathway: Mismatch repair - Momordica charantia (bitter melon)
KEGG pathway mcha03430
Class: Genetic Information Processing > Replication and repair
